A KEGG organism pathway
Organism: Pseudolactococcus piscium (Prokaryotes > Bacteria > Bacilli > Pseudolactococcus)
Projected from a reference pathway through KEGG orthologs, so not all of it need apply to this organism.

## Reaction sequence 1
(1) D-Glucuronate <=> D-Fructuronate (R01482, EC 5.3.1.12). Catalysed by glucuronate isomerase: uxaC (LACPI_0680).
(2) D-Fructuronate <=> D-Mannonate. D-Mannonate + NAD+ <=> D-Fructuronate + NADH + H+ (R02454, EC 1.1.1.57). Catalysed by fructuronate reductase: uxuB (LACPI_0681).
(3) D-Mannonate <=> 2-Dehydro-3-deoxy-D-gluconate. D-Mannonate <=> 2-Dehydro-3-deoxy-D-gluconate + H2O (R05606, EC 4.2.1.8). Catalysed by mannonate dehydratase: uxuA (LACPI_0682).
(4) 2-Dehydro-3-deoxy-D-gluconate <=> 2-Dehydro-3-deoxy-6-phospho-D-gluconate. ATP + 2-Dehydro-3-deoxy-D-gluconate <=> ADP + 2-Dehydro-3-deoxy-6-phospho-D-gluconate (R01541, EC 2.7.1.45). Catalysed by 2-dehydro-3-deoxygluconokinase: kdgK (LACPI_0684).
(5) 2-Dehydro-3-deoxy-6-phospho-D-gluconate <=> Pyruvate + D-Glyceraldehyde 3-phosphate. 2-Dehydro-3-deoxy-6-phospho-D-gluconate <=> D-Glyceraldehyde 3-phosphate + Pyruvate (R05605, EC 4.1.2.14). Catalysed by 2-dehydro-3-deoxyphosphogluconate aldolase / (4S)-4-hydroxy-2-oxoglutarate aldolase: kdgA (LACPI_0683).

## Further reactions
- UDP-glucose <=> UDP-glucuronate. UDP-glucose + H2O + 2 NAD+ <=> UDP-glucuronate + 2 NADH + 2 H+ (R00286, EC 1.1.1.22). Catalysed by UDPglucose 6-dehydrogenase: LACPI_0121.
- D-Xylulose <=> D-Xylulose 5-phosphate. ATP + D-Xylulose <=> ADP + D-Xylulose 5-phosphate (R01639, EC 2.7.1.17). Catalysed by xylulokinase: xylB (LACPI_0669).
- D-Glucose 1-phosphate => UDP-glucose. UTP + D-Glucose 1-phosphate <=> Diphosphate + UDP-glucose (R00289, EC 2.7.7.9). Catalysed by UTP--glucose-1-phosphate uridylyltransferase: LACPI_1272.
- D-Galacturonate <=> D-Tagaturonate (R01983, EC 5.3.1.12). Catalysed by glucuronate isomerase: uxaC.
- 3-Dehydro-L-gulonate 6-phosphate => L-Xylulose 5-phosphate. 3-Dehydro-L-gulonate 6-phosphate + H+ <=> L-Xylulose 5-phosphate + CO2 (R07125, EC 4.1.1.85). Catalysed by 3-dehydro-L-gulonate-6-phosphate decarboxylase: ulaD (LACPI_0212).
- D-Xylose <=> D-Xylulose (R01432, EC 5.3.1.5). Catalysed by xylose isomerase: xylA (LACPI_0672).
- D-Ribulose 5-phosphate <=> D-Xylulose 5-phosphate (R01529, EC 5.1.3.1). Catalysed by ribulose-phosphate 3-epimerase: rpe (LACPI_0571).
- L-Arabinose <=> L-Ribulose (R01761, EC 5.3.1.4). Catalysed by L-arabinose isomerase: araA (LACPI_1209).
- L-Ribulose 5-phosphate <=> L-Xylulose 5-phosphate (R03244, EC 5.1.3.22). Catalysed by L-ribulose-5-phosphate 3-epimerase: ulaE (LACPI_0213).
- L-Ribulose 5-phosphate <=> D-Xylulose 5-phosphate (R05850, EC 5.1.3.4). Catalysed by L-ribulose-5-phosphate 4-epimerase: araD (LACPI_1210), ulaF (LACPI_0214).

The pathway described above: Pentose and glucuronate interconversions - Pseudolactococcus piscium
KEGG pathway lpk00040
Class: Metabolism > Carbohydrate metabolism

## Modules complete in this genome
- Glucuronate degradation, glucuronate => pyruvate + glyceraldehyde-3P (M00061)
